L-valine degradation in Carbonactinospora thermoautotrophica

Class: Amino-acid degradation. Proteins placed by automatic annotation (unreviewed entries).

Member: valine dehydrogenase (NAD(+)) (EC 1.4.1.23). Genes: LI90_176 (A0A132ML86)
  L-valine + NAD(+) + H2O = 3-methyl-2-oxobutanoate + NH4(+) + NADH + H(+) [RHEA:30763]
